Organism: Mus musculus (translated from human by orthology)
Evidence: text mining, prediction, high-throughput screens or automatic expansion of pathway diagrams; not curated as such by hand

Text-mined or predicted regulation:
1. Transcription factors without a cited paper, each regulates transcription of [this gene product]: Ctcf, Ets1, Fos, Runx1 [PAZAR, DoRothEA confidence D]; Klf3 [ReMap, DoRothEA confidence D]; Srf, Tcf4, Yy1 [ENCODE-proximal]

Target: Rbm48
Identifier: H9H9R8